MapMan bin: Carbohydrate metabolism > starch metabolism > degradation > hydrolysis and phosphorolysis > starch-debranching activities > isoamylase (ISA3)
Species: Calamus simplicifolius
Database: MapMan bin assignment (PLAZA 5.0)
Identifier: 3.2.3.3.2.1
Parent bin: Carbohydrate metabolism > starch metabolism > degradation > hydrolysis and phosphorolysis > starch-debranching activities

Genes assigned to this bin (1):
- CALSI_Maker00002183
